glycolysis I (from glucose 6-phosphate)

Organism: Amborella trichopoda
Source: AmborellaCyc enzyme list, placed on PMN pathways by enzyme name (computationally predicted pathway/genome database)

Reactions in order:
1. an [HPr protein]-Nπ-phospho-L-histidine [in] + D-glucopyranose [out] => D-glucopyranose 6-phosphate [in] + an [HPr]-L-histidine [in] (EC 2.7.1.199; TRANS-RXN-157; location: inner membrane (sensu Gram-negative Bacteria))
   no enzyme is linked to this step in the database
2. α-D-glucose 6-phosphate <=> β-D-fructofuranose 6-phosphate (EC 5.3.1.9; PGLUCISOM-RXN)
   enzyme: glucose-6-phosphate isomerase, encoded by V1.0_SCAFFOLD00111.63, V1.0_SCAFFOLD00135.20
3. ATP + β-D-fructofuranose 6-phosphate => H+ + ADP + β-D-fructofuranose 1,6-bisphosphate (EC 2.7.1.11; 6PFRUCTPHOS-RXN)
   enzyme: 6-phosphofructokinase, encoded by V1.0_SCAFFOLD00056.163, V1.0_SCAFFOLD00026.92, V1.0_SCAFFOLD00010.422, V1.0_SCAFFOLD00111.80, V1.0_SCAFFOLD01089.1, V1.0_SCAFFOLD00074.66, V1.0_SCAFFOLD00061.134
4. β-D-fructofuranose 1,6-bisphosphate <=> glycerone phosphate + D-glyceraldehyde 3-phosphate (EC 4.1.2.13; F16ALDOLASE-RXN)
   enzyme: fructose-bisphosphate aldolase, encoded by V1.0_SCAFFOLD00040.204, V1.0_SCAFFOLD00001.161, V1.0_SCAFFOLD00017.60, V1.0_SCAFFOLD00026.109, V1.0_SCAFFOLD00331.1, V1.0_SCAFFOLD04017.1, V1.0_SCAFFOLD00011.90, V1.0_SCAFFOLD00091.13, V1.0_SCAFFOLD00061.159
5. glycerone phosphate <=> D-glyceraldehyde 3-phosphate (EC 5.3.1.1; TRIOSEPISOMERIZATION-RXN)
   enzyme: triose-phosphate isomerase, encoded by V1.0_SCAFFOLD00012.164, V1.0_SCAFFOLD00041.261
6. D-glyceraldehyde 3-phosphate + phosphate + NAD+ <=> H+ + 3-phospho-D-glyceroyl phosphate + NADH (EC 1.2.1.12; GAPOXNPHOSPHN-RXN)
   enzyme: glyceraldehyde-3-phosphate dehydrogenase, encoded by V1.0_SCAFFOLD00016.302, V1.0_SCAFFOLD00177.21, V1.0_SCAFFOLD00177.22, V1.0_SCAFFOLD00177.23, V1.0_SCAFFOLD00177.24, V1.0_SCAFFOLD00032.283, V1.0_SCAFFOLD00044.119, V1.0_SCAFFOLD00779.1, V1.0_SCAFFOLD00039.188
   follows step 4
7. 3-phospho-D-glyceroyl phosphate + ADP <=> 3-phospho-D-glycerate + ATP (EC 2.7.2.3; PHOSGLYPHOS-RXN)
   enzyme: phosphoglycerate kinase, encoded by V1.0_SCAFFOLD00062.192, V1.0_SCAFFOLD00062.199, V1.0_SCAFFOLD00072.87
8. 3-phospho-D-glycerate <=> 2-phospho-D-glycerate (EC 5.4.2.11; RXN-15513)
   enzyme: phosphoglycerate mutase, encoded by V1.0_SCAFFOLD00001.29, V1.0_SCAFFOLD00010.189
9. 2-phospho-D-glycerate <=> phosphoenolpyruvate + H2O (EC 4.2.1.11; 2PGADEHYDRAT-RXN)
   enzyme: enolase, encoded by V1.0_SCAFFOLD00029.271, V1.0_SCAFFOLD00041.34, V1.0_SCAFFOLD00006.264, V1.0_SCAFFOLD02697.1
10. H+ + phosphoenolpyruvate + ADP => pyruvate + ATP (EC 2.7.1.40; PEPDEPHOS-RXN)
   enzyme: pyruvate kinase, encoded by V1.0_SCAFFOLD00040.285, V1.0_SCAFFOLD00171.30, V1.0_SCAFFOLD00001.126, V1.0_SCAFFOLD00149.29, V1.0_SCAFFOLD00053.28, V1.0_SCAFFOLD00053.7, V1.0_SCAFFOLD00024.53, V1.0_SCAFFOLD00119.68, V1.0_SCAFFOLD00071.95, V1.0_SCAFFOLD00033.63, V1.0_SCAFFOLD00002.548

Alternative and reverse reactions (not steps of the forward route):
- reverse (gluconeogenic) reaction: β-D-fructofuranose 1,6-bisphosphate + H2O => β-D-fructofuranose 6-phosphate + phosphate (EC 3.1.3.11; F16BDEPHOS-RXN; location: periplasm (sensu Gram-negative Bacteria), cytosol)
   enzyme: fructose-1,6-bisphosphatase, encoded by V1.0_SCAFFOLD00025.153, V1.0_SCAFFOLD00029.249, V1.0_SCAFFOLD00030.21, V1.0_SCAFFOLD00033.227
- reverse (gluconeogenic) reaction: H2O + pyruvate + ATP <=> 2 H+ + phosphate + phosphoenolpyruvate + AMP (EC 2.7.9.2; PEPSYNTH-RXN)
   no enzyme is linked to this step in the database
- alternative to step 8: 3-phospho-D-glycerate <=> 2-phospho-D-glycerate (EC 5.4.2.12; 3PGAREARR-RXN)
   enzyme: 2,3-bisphosphoglycerate-independent phosphoglycerate mutase, encoded by V1.0_SCAFFOLD00077.211, V1.0_SCAFFOLD00046.82, V1.0_SCAFFOLD00049.112

Genes (56): V1.0_SCAFFOLD00025.153, V1.0_SCAFFOLD00029.249, V1.0_SCAFFOLD00030.21, V1.0_SCAFFOLD00033.227, V1.0_SCAFFOLD00111.63, V1.0_SCAFFOLD00135.20, V1.0_SCAFFOLD00056.163, V1.0_SCAFFOLD00026.92, V1.0_SCAFFOLD00010.422, V1.0_SCAFFOLD00111.80, V1.0_SCAFFOLD01089.1, V1.0_SCAFFOLD00074.66, V1.0_SCAFFOLD00061.134, V1.0_SCAFFOLD00040.204, V1.0_SCAFFOLD00001.161, V1.0_SCAFFOLD00017.60, V1.0_SCAFFOLD00026.109, V1.0_SCAFFOLD00331.1, V1.0_SCAFFOLD04017.1, V1.0_SCAFFOLD00011.90, V1.0_SCAFFOLD00091.13, V1.0_SCAFFOLD00061.159, V1.0_SCAFFOLD00012.164, V1.0_SCAFFOLD00041.261, V1.0_SCAFFOLD00016.302, V1.0_SCAFFOLD00177.21, V1.0_SCAFFOLD00177.22, V1.0_SCAFFOLD00177.23, V1.0_SCAFFOLD00177.24, V1.0_SCAFFOLD00032.283, V1.0_SCAFFOLD00044.119, V1.0_SCAFFOLD00779.1, V1.0_SCAFFOLD00039.188, V1.0_SCAFFOLD00062.192, V1.0_SCAFFOLD00062.199, V1.0_SCAFFOLD00072.87, V1.0_SCAFFOLD00001.29, V1.0_SCAFFOLD00010.189, V1.0_SCAFFOLD00077.211, V1.0_SCAFFOLD00046.82, V1.0_SCAFFOLD00049.112, V1.0_SCAFFOLD00029.271, V1.0_SCAFFOLD00041.34, V1.0_SCAFFOLD00006.264, V1.0_SCAFFOLD02697.1, V1.0_SCAFFOLD00040.285, V1.0_SCAFFOLD00171.30, V1.0_SCAFFOLD00001.126, V1.0_SCAFFOLD00149.29, V1.0_SCAFFOLD00053.28, V1.0_SCAFFOLD00053.7, V1.0_SCAFFOLD00024.53, V1.0_SCAFFOLD00119.68, V1.0_SCAFFOLD00071.95, V1.0_SCAFFOLD00033.63, V1.0_SCAFFOLD00002.548

Identifier: GLYCOLYSIS
Synonyms: Embden-Meyerhof pathway; Embden-Meyerhof-Parnas pathway; EMP pathway; glycolysis (plastidic)
Pathway class: Glycolysis
Linked pathways: pyruvate -> pyruvate decarboxylation to acetyl CoA -> Amino Acid Biosynthesis; 3-phospho-D-glycerate -> L-serine biosynthesis I; β-D-fructofuranose 6-phosphate -> D-allose degradation -> D-mannose degradation -> D-sorbitol degradation II
Evidence in the reference record: experimental

Summary (from the reference record of this pathway):
General Information: The glycolysis pathway represented here is also known as the 'Embden-Meyerhof-Parnas pathway'. First identified in yeast cells and mammalian tissue, it is now also seen as the 'central' metabolic pathway in plants, and can be found, if at least in part, in all organisms. Glycolysis has evolved as a catabolic anaerobic pathway that fulfills two essential functions: i) it oxidizes hexoses to generate ATP, reductants and pyruvate, and ii) it is an amphibolic pathway (pathway that involves both catabolism and anabolism) because it can reversibly produce hexoses from various low-molecular weight molecules. The ultimate purpose of the pathway is to convert carbon in its reduced form in storage carbohydrates (e.g. glycogen, starch and simpler carbohydrates such as sucrose, D-glucose and D-galactose). In plants, glycolysis is the predominant pathway fueling respiration (see TCA cycle II (plants and fungi)) because, unlike animal mitochondria, plant mitochondria rarely respire fatty acids. In plants, this pathway occurs in two different subcellular locations: the cytosol and plastids, which are the sites of sucrose degradation III (sucrose invertase) and starch degradation I, respectively. Whereas the plastidic glycolysis pathway (this pathway) is identical to the conventional microbial glycolysis, the cytosolic pathway (see glycolysis IV (plant cytosol)) is slightly modified. These pathways can interact with one another though the action of highly selective transporters present in the inner plastid envelope. In chloroplasts in the dark, as well as in plastids of non-photosynthetic tissues, the primary function of glycolysis I (from glucose 6-phosphate) is the degradation of starch to generate carbon skeletons, reductants and ATP for anabolic pathways such as that of fatty acid biosynthesis initiation I via pyruvate decarboxylation to acetyl CoA. In the cytosol, the same products are generated from the degradation of sucrose via glycolysis IV (plant cytosol). In developing oil seeds, phosphoenoylpyruvate derived from glycolysis IV (plant cytosol) is transported from the cytosol to plastids, where it is further converted to pyruvate then acetyl-CoA to fuel fatty acid and oil biosynthesis[PMID 17892448, 17557808]. The pathway starts with β-D-glucose 6-phosphate, which is made available from a variety of sources (in the plant plastids, it results from starch degradation I). The first committed step of glycolysis is the reversible conversion of β-D-glucose 6-phosphate into β-D-fructofuranose 6-phosphate by an hexose phosphate isomerase, which changes the pyranose configuration of glucose into the furanose configuration of fructose. The second step is catalyzed by a phosphofructokinase in the presence of ATP; this step is irreversible (in the cytosol of plants, see sucrose degradation III (sucrose invertase), an alternative enzyme uses diphosphate instead of ATP). The third step is catalyzed by an aldolase which cleaves fructose 1,6-bisphosphate into interconvertable (they are keto-enol tautomers) two three-carbon fragments: D-glyceraldehyde 3-phosphate and dihydroxyacetone phosphate. The interconversion of these tautomers is facilitated by a triose phosphate isomerase. The following reaction, which adds one phosphate residue to D-glyceraldehyde 3-phosphate to form 1,3-bisphospho-D-glycerate, is freely reversible and requires NAD+ and phosphate. The next step releases one molecule of ATP during the conversion of 1,3-bisphospho-D-glycerate into 3-phospho-D-glycerate by a Mg2+-dependent glyceraldehyde-3-phosphate kinase. The next step requires little energy change and leads to the reversible transfer of a phosphate group from the 3- to the 2-hydroxyl group of glycerate, leading to the formation of 2-phospho-D-glycerate. The removal of a molecule of water by an enolase in the presence of Mg2+ converts 2-phospho-D-glycerate into phosphoenolpyruvate (PEP). The final step of glycolysis involves the ketolization of PEP to pyruvate by a pyruvate kinase, leading to the release of a molecule of ATP. Note on the sucrose-starch relationship: Sucrose and starch biosyntheses are compartmentalized. Sucrose is synthesized in the cytosol, whereas starch is produced in the plastids. The two metabolic route intersect however at the level of 3-phospho-D-glycerate, which can be translocated across the chloroplast membrane via a 3PGA/Pi translocator.
